Organism: Lactococcus protaetiae. Proteins placed by automatic annotation (unreviewed entries).

Sub-pathway: CTP from cytidine
Step 1 of 3: uridine/cytidine kinase (EC 2.7.1.48). Genes: udk (FLP15_11330, A0A514ZAN8)
  cytidine + ATP = CMP + ADP + H(+) [RHEA:24674]
  uridine + ATP = UMP + ADP + H(+) [RHEA:16825]

Pathway: CTP biosynthesis via salvage pathway (pyrimidine metabolism) in Lactococcus protaetiae.
